N(7)-methylguanine-tRNA biosynthesis in Sphingopyxis panaciterrulae

Class: tRNA modification. Proteins placed by automatic annotation (unreviewed entries).

Member: tRNA (guanine(46)-N(7))-methyltransferase (EC 2.1.1.33). Genes: trmB (FHR21_001080, A0A7W9EPN8)
  guanosine(46) in tRNA + S-adenosyl-L-methionine = N(7)-methylguanosine(46) in tRNA + S-adenosyl-L-homocysteine [RHEA:42708]
